Cytoskeleton organisation > microfilament network > actin polymerisation > profilin actin nucleation protein
Lolium perenne, MapMan bin assignment (PLAZA 5.0)

Identifier: 20.2.2.3
Parent bin: Cytoskeleton organisation > microfilament network > actin polymerisation

Genes assigned to this bin (2):
- V3.Lp_chr1_0G17796
- V3.Lp_chr3_0G8402
